N-acetylneuraminate degradation in Aphelocoma coerulescens

Class: Amino-sugar metabolism. Proteins placed by automatic annotation (unreviewed entries).

Sub-pathway: D-fructose 6-phosphate from N-acetylneuraminate
Step 4 of 5: N-acetylglucosamine-6-phosphate deacetylase (EC 3.5.1.25). Genes: Amdhd2 (APHCOE_R00512, A0A7K7BZ69)
  N-acetyl-D-glucosamine 6-phosphate + H2O = D-glucosamine 6-phosphate + acetate [RHEA:22936]
